FZD4: predicted functional interactions
Reactome functional interaction network. Organism: Homo sapiens.

- FZD4 has a predicted functional interaction (classifier score) with DLG4 (0.91).